Organism: Cryptobacterium curtum DSM 15641, genome GCF_000023845.1 (Actinomycetota); 4 of 16 orthologous groups of one pathway present.

- RpoA, DNA-directed RNA polymerase, alpha subunit/40 kD subunit (COG0202): CCUR_RS00710 (WP_012802566.1, 316 aa), CCUR_RS01895 (WP_012802794.1, 1463 aa)
- RpoB, DNA-directed RNA polymerase, beta subunit/140 kD subunit (COG0085): CCUR_RS01890 (WP_012802793.1, 1178 aa)
- RpoC, DNA-directed RNA polymerase, beta' subunit/160 kD subunit (COG0086): CCUR_RS01895 (WP_012802794.1, 1463 aa)
- RpoD, DNA-directed RNA polymerase, sigma subunit (sigma70/sigma32) (COG0568): CCUR_RS04505 (WP_245526114.1, 369 aa)
Not found in this genome: RpoE (COG1595), RpoE (COG3343), RpoEps (COG5503), RpoF (COG1460), RpoN (COG1508), RpoZ (COG1758), FliA (COG1191), RPB5 (COG2012), RPB7 (COG1095), RPB9 (COG1594), RPB11 (COG1761), RPC10 (COG1996)

Pathway or system: RNA polymerase.
